# Pentose phosphate pathway - Neobacillus phoenicis
KEGG pathway npg00030
Organism: Neobacillus phoenicis (Prokaryotes > Bacteria > Bacilli > Neobacillus)
Genes are placed on KEGG's reference pathway by orthology. The organism may not use every step.
Only part of this genome's gene assignments is listed here.
Class: Metabolism > Carbohydrate metabolism

[Formaldehyde assimilation, ribulose monophosphate pathway (module M00345, complete in this genome)]
Step 1: D-Ribulose 5-phosphate + Formaldehyde <=> D-arabino-Hex-3-ulose 6-phosphate (R05338, EC 4.1.2.43). Catalysed by 3-hexulose-6-phosphate synthase: hxlA (AA0X95_05875), hxlA (AA0X95_19735), hxlA (AA0X95_19800).
Step 2: D-arabino-Hex-3-ulose 6-phosphate <=> D-Fructose 6-phosphate. Reaction R05339.
Step 3: D-Fructose 6-phosphate => D-Fructose 1,6-bisphosphate. ATP + D-Fructose 6-phosphate <=> ADP + D-Fructose 1,6-bisphosphate (R00756, EC 2.7.1.11). Catalysed by 6-phosphofructokinase 1: pfkA (AA0X95_09615).
Step 4: D-Fructose 1,6-bisphosphate <=> D-Glyceraldehyde 3-phosphate. Reaction R01068.

[Pentose phosphate pathway, oxidative phase, glucose-6P => ribulose-5P (module M00006, partly present)]
Step 1: beta-D-Glucose 6-phosphate => D-Glucono-1,5-lactone 6-phosphate. Reaction R02736 or R10907.
Step 2: D-Glucono-1,5-lactone 6-phosphate => 6-Phospho-D-gluconate. Reaction R02035.
Step 3: 6-Phospho-D-gluconate => D-Ribulose 5-phosphate. 6-Phospho-D-gluconate + NADP+ <=> D-Ribulose 5-phosphate + CO2 + NADPH + H+ (R01528, EC 1.1.1.44). Catalysed by 6-phosphogluconate dehydrogenase: gnd (AA0X95_19720), gndA (AA0X95_23975). Alternatively: 6-Phospho-D-gluconate + NAD+ <=> D-Ribulose 5-phosphate + CO2 + NADH + H+ (R10221, EC 1.1.1.343). Catalysed by 6-phosphogluconate dehydrogenase: gnd, gndA.

[Further reactions]
D-Fructose 1,6-bisphosphate => D-Fructose 6-phosphate. D-Fructose 1,6-bisphosphate + H2O <=> D-Fructose 6-phosphate + Orthophosphate (R00762, EC 3.1.3.11). Catalysed by fructose-1,6-bisphosphatase II: glpX (AA0X95_03030).
alpha-D-Ribose 1-phosphate <=> D-Ribose 5-phosphate (R01057, EC 5.4.2.7). Catalysed by phosphopentomutase: deoB (AA0X95_11705).
2-Deoxy-D-ribose 1-phosphate <=> 2-Deoxy-D-ribose 5-phosphate (R02749, EC 5.4.2.7). Catalysed by phosphopentomutase: deoB.

[Modules complete in this genome]
Formaldehyde assimilation, ribulose monophosphate pathway (M00345)
